Cytoskeleton organisation > microtubular network > microtubule Tubulin heterodimer formation > gamma-Tubulin Ring Complex (gamma-TuRC)
Setaria viridis, MapMan bin assignment (PLAZA 5.0)

Identifier: 20.1.2.1
Parent bin: Cytoskeleton organisation > microtubular network > microtubule Tubulin heterodimer formation
Child terms with annotated genes: Cytoskeleton organisation > microtubular network > microtubule Tubulin heterodimer formation > gamma-Tubulin Ring Complex (gamma-TuRC) > gamma tubulin component TUG1 (1); Cytoskeleton organisation > microtubular network > microtubule Tubulin heterodimer formation > gamma-Tubulin Ring Complex (gamma-TuRC) > component GCP2 (1); Cytoskeleton organisation > microtubular network > microtubule Tubulin heterodimer formation > gamma-Tubulin Ring Complex (gamma-TuRC) > component GCP3 (1); Cytoskeleton organisation > microtubular network > microtubule Tubulin heterodimer formation > gamma-Tubulin Ring Complex (gamma-TuRC) > component GCP4 (1); Cytoskeleton organisation > microtubular network > microtubule Tubulin heterodimer formation > gamma-Tubulin Ring Complex (gamma-TuRC) > component GCP5 (1); Cytoskeleton organisation > microtubular network > microtubule Tubulin heterodimer formation > gamma-Tubulin Ring Complex (gamma-TuRC) > component GCP6 (1); Cytoskeleton organisation > microtubular network > microtubule Tubulin heterodimer formation > gamma-Tubulin Ring Complex (gamma-TuRC) > regulatory component GCP-WD/NEDD1 (1)

Cytoskeleton organisation > microtubular network > microtubule Tubulin heterodimer formation > gamma-Tubulin Ring Complex (gamma-TuRC) > gamma tubulin component TUG1 (1):
- LOC117864358 (tubulin gamma-2 chain)

Cytoskeleton organisation > microtubular network > microtubule Tubulin heterodimer formation > gamma-Tubulin Ring Complex (gamma-TuRC) > component GCP2 (1):
- LOC117864776 (gamma-tubulin complex component 2)

Cytoskeleton organisation > microtubular network > microtubule Tubulin heterodimer formation > gamma-Tubulin Ring Complex (gamma-TuRC) > component GCP3 (1):
- LOC117842341 (gamma-tubulin complex component 3)

Cytoskeleton organisation > microtubular network > microtubule Tubulin heterodimer formation > gamma-Tubulin Ring Complex (gamma-TuRC) > component GCP4 (1):
- LOC117865414 (gamma-tubulin complex component 4)

Cytoskeleton organisation > microtubular network > microtubule Tubulin heterodimer formation > gamma-Tubulin Ring Complex (gamma-TuRC) > component GCP5 (1):
- LOC117850277 (uncharacterized LOC117850277)

Cytoskeleton organisation > microtubular network > microtubule Tubulin heterodimer formation > gamma-Tubulin Ring Complex (gamma-TuRC) > component GCP6 (1):
LOC117863711

Cytoskeleton organisation > microtubular network > microtubule Tubulin heterodimer formation > gamma-Tubulin Ring Complex (gamma-TuRC) > regulatory component GCP-WD/NEDD1 (1):
LOC117851446
